Pathway: Viral life cycle - HIV-1 - Williamsia herbipolensis
KEGG pathway whr03250
Organism: Williamsia herbipolensis (Prokaryotes > Bacteria > Actinomycetota > Williamsia)
Derived from the reference map by orthology, which does not show that the pathway is active here.
Class: Genetic Information Processing > Information processing in viruses

## Genes
- OG579_12140: peptidylprolyl isomerase [K03767; EC 5.2.1.8]
